Organism: Mus musculus (translated from human by orthology)

Regulation collected from pathway and interaction resources:
Cdk5 (Cyclin-dependent kinase 5) activates [this gene product] [HPRD, PhosphoSite, REACH, SIGNOR, Sparser, iPTMnet; PMID 18003833, 16611631, 22279220, 27392015, 28502042, 32655376]
Fyn (Tyrosine-protein kinase Fyn) acts on [this gene product] [HPRD, PhosphoSite, REACH, Sparser, iPTMnet; PMID 20506281, 32655376, 33449368]
Dyrk2 (Dual specificity tyrosine-phosphorylation-regulated kinase 2) acts on [this gene product] [HPRD, PhosphoSite, Sparser, iPTMnet; PMID 16611631, 32655376]
Aurka (Aurora kinase A) acts on [this gene product] [PhosphoSite, iPTMnet; PMID 19799413]
Camkk1 (Calcium/calmodulin-dependent protein kinase kinase 1) activates [this gene product] [SPIKE; PMID 18695047]
Gsk3b (Glycogen synthase kinase-3 beta) activates [this gene product] [Reactome, SIGNOR, iPTMnet; PMID 16611631]
Pink1 (Serine/threonine-protein kinase PINK1, mitochondrial) inhibits [this gene product] [SPIKE; PMID 19492085]
Rock1 (Rho-associated protein kinase 1) acts on [this gene product] [HPRD, PhosphoPoint; PMID 12482610]
Signalling regulators without a cited paper, each acts on [this gene product]: Cdk2 [HPRD, PhosphoSite, iPTMnet]
Cebpa (CCAAT/enhancer-binding protein alpha) induces transcription of [this gene product] [ExTRI, JASPAR, NTNU.Curated, PAZAR, TFactS, TRRUST, DoRothEA confidence A; PMID 18524846]
Nfkb1 (Nuclear factor NF-kappa-B p105 subunit) induces transcription of [this gene product] [DoRothEA-A, HTRI, HTRIdb, IntAct, TRRUST, DoRothEA confidence A; PMID 18782567]
Sp1 represses transcription of [this gene product] [ExTRI, HOCOMOCO, TFactS, TRRUST, DoRothEA confidence A; PMID 18524846]
Phosphorylation at Thr101 by Aurka [PhosphoSite]
Phosphorylation at Thr102 by Aurka [PhosphoSite]
Phosphorylation at Thr218 by Aurka [PhosphoSite]
Phosphorylation at Tyr504 by Fyn [PhosphoSite, REACH, Sparser; PMID 20506281, 32655376, 33449368]
Phosphorylation at Thr509 by Cdk5 [PhosphoSite, REACH, SIGNOR, Sparser; PMID 16611631, 18003833, 28502042, 32655376]; Gsk3b [Reactome, SIGNOR; PMID 16611631]; Cdk2 [PhosphoSite]
Phosphorylation at Ser518 by Gsk3b [Reactome, SIGNOR; PMID 16611631]
Phosphorylation at Ser522 by Cdk5 [PhosphoSite, REACH, SIGNOR, Sparser; PMID 18003833, 22279220, 27392015, 28502042, 32655376]; Dyrk2 [PhosphoSite, Sparser; PMID 16611631, 32655376]
Binding partners, no direction known: Agr2 [HPRD, SPIKE; PMID 16169070, 16713569]; Aldh2 [HPRD, SPIKE; PMID 16169070]; Ap3m1 [HuRI, IntAct; PMID 25416956, 32296183]; Arl15 [HPRD, SPIKE; PMID 16169070]; Axin1 [HPRD, Lit-BM-17, SPIKE; PMID 16169070]; Cct7 [HPRD, SPIKE; PMID 16169070]; Cdk5rap2 [HPRD, SPIKE; PMID 16169070]; Cdk5rap3 [HPRD, SPIKE; PMID 16169070]; Ddx18 [HPRD, SPIKE; PMID 16169070]; Dpysl3 [HINT, HuRI, IntAct; PMID 33961781, 25416956, 32296183]; Eif2s2 [HPRD, SPIKE; PMID 16169070]; Epn1 [HPRD, SPIKE; PMID 16169070]; Fas [HPRD, SPIKE; PMID 16169070]; Fth1 [HPRD, SPIKE; PMID 16169070]; Fubp1 [HPRD, SPIKE; PMID 16169070]; Fxr1 [HPRD, SPIKE; PMID 16169070]; Hmgb1 [HPRD, SPIKE; PMID 16169070]; Hnrnph3 [HPRD, SPIKE; PMID 16169070]; Hnrnpul1 [HPRD, SPIKE; PMID 16169070]; Hspe1 [HPRD, SPIKE; PMID 16169070]; Hspe1-rs1 [HPRD, SPIKE; PMID 16169070]; Htt [HPRD, IntAct, Lit-BM-17, SPIKE; PMID 15383276, 32814053, 16713569]; Il33 [HPRD, SPIKE; PMID 16169070]; Klhl20 [HPRD, SPIKE; PMID 16169070]; Lrrc1 [HPRD, SPIKE; PMID 16169070]; Lsm2 [HPRD, SPIKE; PMID 16169070]; Mcm3ap [HPRD, SPIKE; PMID 16169070]; Mob4 [HPRD, SPIKE; PMID 16169070]; Mrps12 [HPRD, SPIKE; PMID 16169070]; Nat9 [HPRD, SPIKE; PMID 16169070]
Binding partners, no direction known: Ndufv2 [HPRD, SPIKE; PMID 16169070]; Nvl [HPRD, SPIKE; PMID 16169070]; Pafah1b3 [HPRD, SPIKE; PMID 16169070]; Pfn1 [HPRD, SPIKE; PMID 16169070]; Pmf1 [HPRD, SPIKE; PMID 16169070]; Ppp1r8 [HPRD, SPIKE; PMID 16169070]; Psmd11 [HPRD, SPIKE; PMID 16169070]; Rgl2 [HPRD, SPIKE; PMID 16169070]; Rpa2 [HPRD, SPIKE; PMID 16169070]; Rtn4 [HPRD, SPIKE; PMID 16169070]; Sat1 [HPRD, SPIKE; PMID 16169070]; Sephs1 [HPRD, SPIKE; PMID 16169070]; Serpinb9 [HPRD, SPIKE; PMID 16169070]; Serpinb9b [HPRD, SPIKE; PMID 16169070]; Serpinb9d [HPRD, SPIKE; PMID 16169070]; Snrpg [HPRD, SPIKE; PMID 16169070]; Tfg [HPRD, SPIKE; PMID 16169070]; Tk1 [HPRD, Lit-BM-17, SPIKE; PMID 16169070, 21900206]; Trip13 [HPRD, SPIKE; PMID 16169070]; Ube2b [HPRD, SPIKE; PMID 16169070]; Vim [HPRD, IntAct, Lit-BM-17, SPIKE; PMID 15383276, 21900206, 16713569]; Znf24 [HPRD, SPIKE; PMID 16169070]

Target: Crmp1
Identifier: P97427
Protein name: Dihydropyrimidinase-related protein 1